Cell wall organisation > hemicellulose > heteromannan > biosynthesis > mannan synthase activities
Triticum aestivum, MapMan bin assignment (PLAZA 5.0)

Identifier: 21.2.3.1.1
Parent bin: Cell wall organisation > hemicellulose > heteromannan > biosynthesis
Child terms with annotated genes: Cell wall organisation > hemicellulose > heteromannan > biosynthesis > mannan synthase activities > mannan synthase (CSLA) (38); Cell wall organisation > hemicellulose > heteromannan > biosynthesis > mannan synthase activities > mannan synthase (CSLD) (18)

Cell wall organisation > hemicellulose > heteromannan > biosynthesis > mannan synthase activities > mannan synthase (CSLA) (38):
LOC123044109 LOC123047233 LOC123051990 LOC123055033 LOC123063496 LOC123064586 LOC123072492 LOC123072581 LOC123073708 LOC123075649 LOC123080779 LOC123127186 LOC123132148 LOC123136180 LOC123136782 LOC123143691 LOC123144271 LOC123148377 LOC123150047 LOC123152263 LOC123152264 LOC123155818 LOC123157440 LOC123158140 LOC123159704
LOC123165630 LOC123166780 LOC123169346 LOC123169691 LOC123170064 LOC123172390 LOC123184949 LOC123187857 LOC123190887 TraesCS1A03G0027900 TraesCS3A03G0039800 TraesCS3D03G0028400 TraesCS7B03G0796800

Cell wall organisation > hemicellulose > heteromannan > biosynthesis > mannan synthase activities > mannan synthase (CSLD) (18):
- LOC123151803 (cellulose synthase-like protein D2)
- LOC123051683 (cellulose synthase-like protein D3)
- LOC123166677 (cellulose synthase-like protein D2)
- LOC123166827 (putative cellulose synthase-like protein D5)
- LOC123151316 (putative cellulose synthase-like protein D5)
- LOC123102592 (cellulose synthase-like protein D4)
- LOC123181494 (cellulose synthase-like protein D1)
- LOC123159552 (putative cellulose synthase-like protein D5)
- LOC123050629 (cellulose synthase-like protein D1)
- LOC123160297 (probable mixed-linked glucan synthase 6)
- LOC123110776 (cellulose synthase-like protein D4)
- LOC100125748 (probable mixed-linked glucan synthase 6)
- LOC123147226 (probable mixed-linked glucan synthase 6)
- LOC123126377 (cellulose synthase-like protein D1)
- LOC123184810 (cellulose synthase-like protein D3)
- LOC123088406 (cellulose synthase-like protein D2)
- LOC123040752 (cellulose synthase-like protein D3)
- LOC123119777 (cellulose synthase-like protein D4)
